Pyruvate metabolism in Krokinobacter sp. (strain 4H-3-7-5)
Subsystem of Path2Models BMID000000140497, a genome-scale metabolic model of Krokinobacter sp. (strain 4H-3-7-5). It holds 39 reactions and 54 genes.
The model assigns no subsystems; reactions are grouped by the KEGG pathway of their KEGG reaction, so a group may be only a fragment of its pathway. Arrows are two-way because the pipeline did not curate directions.

reaction | equation | compartment | EC | gene rule | PMID
MNXR341_i: Acetyl-CoA:acetyl-CoA C-acetyltransferase | CoA + acetoacetyl-CoA(4-) ⇌ 2 acetyl-CoA(4-) | intracellular | 2.3.1.16, 2.3.1.9 | Krodi_2740 | -
MNXR15075_i: acetyl-CoA:enzyme N6-(dihydrolipoyl)lysine S-acetyltransferase | dihydrolipoylprotein + acetyl-CoA(4-) ⇌ CoA + [Dihydrolipoyllysine-residue acetyltransferase] S-acetyldihydrolipoyllysine | intracellular | 2.3.1.12 | Krodi_0575 or Krodi_0286 or Krodi_0576 or Krodi_0772 or Krodi_2977 | -
MNXR59470_i: R03270 | H(+) + [Dihydrolipoyllysine-residue acetyltransferase] S-acetyldihydrolipoyllysine + Thiamine diphosphate ⇌ 2-Hydroxyethyl-ThPP + Enzyme N6-(lipoyl)lysine | intracellular | 1.2.4.1 | Krodi_0576 or Krodi_0772 or Krodi_0286 or Krodi_0575 or Krodi_2977 | -
MNXR59103_i: pyruvate:thiamin diphosphate acetaldehydetransferase (decarboxylating) | H(+) + H(+) + pyruvate + Thiamine diphosphate ⇌ CO(2) + 2-Hydroxyethyl-ThPP | intracellular | 1.2.4.1, 2.2.1.6, 4.1.1.1 | Krodi_0576 or Krodi_0772 or Krodi_0334 or Krodi_0335 or Krodi_0286 or Krodi_0575 or Krodi_2977 or MetaCyc_GHAF_585_MONOMER | -
MNXR4383_i: ATP:oxaloacetate carboxy-lyase (transphosphorylating;phosphoenolpyruvate-forming) | CO(2) + ADP + phosphoenolpyruvate ⇌ ATP + oxaloacetate | intracellular | 4.1.1.49 | Krodi_1376 or Krodi_2800 or MetaCyc_GHAF_1395_MONOMER | -
MNXR3464_i: (S)-malate:NAD+ oxidoreductase | H(+) + NADH(2-) + oxaloacetate ⇌ NAD(+) + (S)-malate | intracellular | 1.1.1.299, 1.1.1.37, 1.1.1.38 | Krodi_1926 or MetaCyc_GHAF_2757_MONOMER | -
MNXR2338_i: (S)-malate hydro-lyase (fumarate-forming) | H2O + fumarate(2-) ⇌ (S)-malate | intracellular | 4.2.1.2 | Krodi_2303 or MetaCyc_GHAF_2240_MONOMER or MetaCyc_GHAF_2351_MONOMER or MetaCyc_GHAF_2352_MONOMER | -
MNXR3471_i: (S)-Malate:NADP+ oxidoreductase(oxaloacetate-decarboxylating) | CO(2) + pyruvate + NADPH ⇌ NADP(+) + (S)-malate | intracellular | 1.1.1.38, 1.1.1.39, 1.1.1.40, 4.1.1.3 | Krodi_1570 or MetaCyc_GHAF_1957_MONOMER | -
MNXR59231_i: (S)-Malate:(acceptor) oxidoreductase | H(+) + FAD + (S)-malate ⇌ H(+) + FADH2 + oxaloacetate | intracellular | 1.1.5.4, 1.1.99.16 | Krodi_2704 | -
MNXR4112_i: Pyruvate:carbon-dioxide ligase (ADP-forming) | pyruvate + ATP + bicarbonate ⇌ H(+) + oxaloacetate + ADP + phosphate | intracellular | 6.4.1.1 | Krodi_2829 or MetaCyc_GHAF_2883_MONOMER | -
MNXR4381_i: phosphate:oxaloacetate carboxy-lyase (adding phosphate;phosphoenolpyruvate-forming) | H(+) + oxaloacetate + phosphate ⇌ CO(2) + H2O + phosphoenolpyruvate | intracellular | 4.1.1.31 | Krodi_2800 or Krodi_1376 | -
MNXR3470_i: (S)-malate:NAD+ oxidoreductase (decarboxylating) | NAD(+) + (S)-malate ⇌ NADH(2-) + CO(2) + pyruvate | intracellular | 1.1.1.38, 1.1.1.39, 1.1.1.40, 4.1.1.3 | Krodi_1570 or MetaCyc_GHAF_1957_MONOMER | -
MNXR56605_i: pyruvate:ferredoxin 2-oxidoreductase (CoA-acetylating) | H(+) + CO(2) + reduced ferredoxin + acetyl-CoA(4-) ⇌ CoA + oxidized ferredoxin + pyruvate | intracellular | 1.2.7.-, 1.2.7.1 | Krodi_0286 or Krodi_0575 or Krodi_0576 or Krodi_0772 or Krodi_2977 | -
MNXR4545_i: ATP:pyruvate 2-O-phosphotransferase | pyruvate + ATP ⇌ H(+) + ADP + phosphoenolpyruvate | intracellular | 2.7.1.40 | Krodi_1098 or Krodi_2102 or MetaCyc_GHAF_1113_MONOMER | -
MNXR15015_i: NTP:pyruvate O2-phosphotransferase | pyruvate + ribonucleoside triphosphate ⇌ ribonucleoside diphosphate + phosphoenolpyruvate | intracellular | 2.7.1.40 | Krodi_1098 | -
MNXR55831_i: GTP:oxaloacetate carboxy-lyase (adding GTP;phosphoenolpyruvate-forming) | H(+) + oxaloacetate + GTP ⇌ CO(2) + GDP(2-) + phosphoenolpyruvate | intracellular | 4.1.1.32 | Krodi_1376 or Krodi_2800 or MetaCyc_GHAF_1395_MONOMER | -
MNXR57656_i: ITP:oxaloacetate carboxy-lyase (adding ITP; phosphoenolpyruvate-forming) | H(+) + CO(2) + phosphoenolpyruvate + IDP ⇌ ITP(3-) + oxaloacetate | intracellular | 4.1.1.32, 4.1.1.49 | Krodi_1376 or Krodi_2800 | -
MNXR3932_i: oxaloacetate carboxy-lyase (pyruvate-forming) | H(+) + oxaloacetate ⇌ CO(2) + pyruvate | intracellular | 1.1.1.38, 1.1.1.40, 4.1.1.-, 4.1.1.3 | Krodi_2829 | -
MNXR6073_i: diphosphate:oxaloacetate carboxy-lyase (transphosphorylating;phosphoenolpyruvate-forming) | CO(2) + phosphoenolpyruvate + phosphate ⇌ diphosphate(3-) + oxaloacetate | intracellular | 4.1.1.38 | MetaCyc_GHAF_1395_MONOMER | -
MNXR3468_i: (S)-malate:NADP+ oxidoreductase | H(+) + oxaloacetate + NADPH ⇌ NADP(+) + (S)-malate | intracellular | 1.1.1.299, 1.1.1.82 | Krodi_1926 or MetaCyc_GHAF_1957_MONOMER | -
MNXR3388_i: acetyl-CoA:glyoxylate C-acetyltransferase (thioester-hydrolysing, carboxymethyl-forming) | H2O + acetyl-CoA(4-) + glyoxylate ⇌ H(+) + CoA + (S)-malate | intracellular | 2.3.3.9, 4.1.3.2 | Krodi_0492 or MetaCyc_GHAF_500_MONOMER | -
MNXR658_i: Acetaldehyde:NADP+ oxidoreductase | H2O + NADP(+) + acetaldehyde ⇌ 2 H(+) + acetate + NADPH | intracellular | 1.2.1.3, 1.2.1.4, 1.2.1.5 | Krodi_0337 or Krodi_1277 | -
MNXR657_i: Acetaldehyde:NAD+ oxidoreductase | H2O + acetaldehyde + NAD(+) ⇌ 2 H(+) + NADH(2-) + acetate | intracellular | 1.17.1.4, 1.2.1.18, 1.2.1.19, 1.2.1.21, 1.2.1.22, 1.2.1.24, 1.2.1.28, 1.2.1.3, 1.2.1.31, 1.2.1.32, 1.2.1.36, 1.2.1.39, 1.2.1.41, 1.2.1.46, 1.2.1.47, 1.2.1.48, 1.2.1.5, 1.2.1.69, 1.2.1.8, 1.5.1.12 | Krodi_0337 or Krodi_1277 or MetaCyc_GHAF_340_MONOMER or MetaCyc_GHAF_898_MONOMER or MetaCyc_GHAF_1294_MONOMER or MetaCyc_GHAF_1947_MONOMER or MetaCyc_GHAF_2535_MONOMER or MetaCyc_GHAF_2717_MONOMER | -
MNXR56306_i: ATP:acetate adenylyltransferase | H(+) + acetate + ATP ⇌ diphosphate(3-) + acetyl AMP | intracellular | 6.2.1.1 | Krodi_0900 | -
MNXR56276_i: acetyl adenylate:CoA acetyltransferase | H(+) + AMP + acetyl-CoA(4-) ⇌ CoA + acetyl AMP | intracellular | 6.2.1.1 | Krodi_0900 | -
MNXR9724_i: Acetate:CoA ligase (ADP-forming) | CoA + acetate + ATP ⇌ acetyl-CoA(4-) + ADP + phosphate | intracellular | 6.2.1.13 | Krodi_0900 | -
MNXR3135_i: acetyl-CoA:3-methyl-2-oxobutanoate C-acetyltransferase (thioester-hydrolysing, carboxymethyl-forming) | H2O + acetyl-CoA(4-) + 3-methyl-2-oxobutanoate ⇌ H(+) + CoA + (2S)-2-isopropylmalate(2-) | intracellular | 2.3.3.13, 4.1.3.12 | Krodi_2181 or MetaCyc_GHAF_2228_MONOMER | -
MNXR358_i: Acetyl-CoA:carbon-dioxide ligase (ADP-forming) | H(+) + malonyl-CoA(5-) + ADP + phosphate ⇌ acetyl-CoA(4-) + ATP + bicarbonate | intracellular | 6.4.1.2 | Krodi_0487 or Krodi_0661 or Krodi_0662 or Krodi_0904 or Krodi_1798 | -
MNXR4175_i: Acetyl-CoA:formate C-acetyltransferase | CoA + pyruvate ⇌ acetyl-CoA(4-) + formate | intracellular | 1.97.1.4, 2.3.1.54 | Krodi_0286 or Krodi_0575 or Krodi_0576 or Krodi_0772 or Krodi_2977 | -
MNXR353_i: acetaldehyde:NAD+ oxidoreductase (CoA-acetylating) | H(+) + NADH(2-) + acetyl-CoA(4-) ⇌ CoA + acetaldehyde + NAD(+) | intracellular | 1.2.1.10 | MetaCyc_GHAF_340_MONOMER or MetaCyc_GHAF_898_MONOMER or MetaCyc_GHAF_1294_MONOMER or MetaCyc_GHAF_1947_MONOMER or MetaCyc_GHAF_2535_MONOMER or MetaCyc_GHAF_2717_MONOMER | -
MNXR60456_i: enzyme N6-(dihydrolipoyl)lysine:NAD+ oxidoreductase | H(+) + NADH(2-) + Enzyme N6-(lipoyl)lysine ⇌ dihydrolipoylprotein + NAD(+) | intracellular | 1.8.1.4 | Krodi_0286 or Krodi_2977 or Krodi_0404 or Krodi_0856 or Krodi_0857 or Krodi_2519 or Krodi_0575 or Krodi_0576 or Krodi_0772 | -
MNXR3205_i: (R)-Lactaldehyde:NAD+ 2-oxidoreductase | H2O + NAD(+) + (R)-lactaldehyde ⇌ 2 H(+) + NADH(2-) + (R)-lactate | intracellular | 1.2.1.21, 1.2.1.23 | - | -
MNXR3212_i: (R)-Lactate:NAD+ oxidoreductase | H(+) + NADH(2-) + pyruvate ⇌ (R)-lactate + NAD(+) | intracellular | 1.1.1.28 | - | -
MNXR2772_i: (R)-S-Lactoylglutathione hydrolase | H(+) + (R)-lactate + glutathione ⇌ (R)-S-lactoylglutathionate(1-) + H2O | intracellular | 3.1.2.6 | - | -
MNXR3231_i: (R)-S-Lactoylglutathione methylglyoxal-lyase (isomerizing) | methylglyoxal + glutathione ⇌ (R)-S-lactoylglutathionate(1-) | intracellular | 4.4.1.5 | MetaCyc_GHAF_2482_MONOMER | -
MNXR4502_i: acetyl-CoA:phosphate acetyltransferase | CoA + acetyl phosphate(2-) ⇌ acetyl-CoA(4-) + phosphate | intracellular | 2.3.1.8 | MetaCyc_GHAF_1593_MONOMER | -
MNXR390_i: ATP:acetate phosphotransferase | acetyl phosphate(2-) + ADP ⇌ acetate + ATP | intracellular | 2.7.2.1, 2.7.2.15 | MetaCyc_GHAF_1897_MONOMER | -
MNXR4414_i: ATP:pyruvate,water phosphotransferase | H2O + pyruvate + ATP ⇌ 2 H(+) + AMP + phosphoenolpyruvate + phosphate | intracellular | 2.7.9.2 | Krodi_1098 | -
MNXR35686_i: Succinate:ubiquinone oxidoreductase | succinate(2-) + Ubiquinone ⇌ Ubiquinol + fumarate(2-) | intracellular | 1.3.5.1 | Krodi_1513 or Krodi_1514 or Krodi_1515 | -

Genes: Krodi_0337, Krodi_1277, MetaCyc_GHAF_340_MONOMER, MetaCyc_GHAF_898_MONOMER, MetaCyc_GHAF_1294_MONOMER, MetaCyc_GHAF_1947_MONOMER, MetaCyc_GHAF_2535_MONOMER, MetaCyc_GHAF_2717_MONOMER, Krodi_0576, Krodi_0772, Krodi_0334, Krodi_0335, Krodi_0286, Krodi_0575, Krodi_2977, MetaCyc_GHAF_585_MONOMER, Krodi_1098, Krodi_2102, MetaCyc_GHAF_1113_MONOMER, Krodi_0404, Krodi_0856, Krodi_0857, Krodi_2519, Krodi_1376, Krodi_2800, MetaCyc_GHAF_1395_MONOMER, Krodi_2303, MetaCyc_GHAF_2240_MONOMER, MetaCyc_GHAF_2351_MONOMER, MetaCyc_GHAF_2352_MONOMER, Krodi_1926, MetaCyc_GHAF_2757_MONOMER, Krodi_2829, MetaCyc_GHAF_2883_MONOMER, Krodi_2740, Krodi_2181, MetaCyc_GHAF_2228_MONOMER, Krodi_1570, MetaCyc_GHAF_1957_MONOMER, Krodi_2704, Krodi_0492, MetaCyc_GHAF_500_MONOMER, Krodi_0900, Krodi_0487, Krodi_0661, Krodi_0662, Krodi_0904, Krodi_1798, Krodi_1513, Krodi_1514, Krodi_1515, MetaCyc_GHAF_2482_MONOMER, MetaCyc_GHAF_1897_MONOMER, MetaCyc_GHAF_1593_MONOMER